L-glutamate degradation via mesaconate pathway in Sporomusa malonica

Class: Amino-acid degradation. Proteins placed by automatic annotation (unreviewed entries).

Sub-pathway: acetate and pyruvate from L-glutamate
Step 1 of 4: methylaspartate mutase (EC 5.4.99.1). Genes: glmE (SAMN04488500_11829, A0A1W2DTG9), glmS (SAMN04488500_11831, A0A1W2DUQ6)
  (2S,3S)-3-methyl-L-aspartate = L-glutamate [RHEA:12857]
Step 2 of 4: methylaspartate ammonia-lyase (EC 4.3.1.2). Genes: SAMN04488500_11828 (A0A1W2DUM4)
  (2S,3S)-3-methyl-L-aspartate = mesaconate + NH4(+) [RHEA:12829]
